# Lipid metabolism > lipid trafficking > endoplasmic reticulum-plastid lipid transfer > long-chain acyl-CoA synthetase (LACS9)

Organism: Selaginella moellendorffii
Source: MapMan bin assignment (PLAZA 5.0)

Genes assigned to this bin (3):
- SMO361G0522
- SMO361G0056
- SMO137G0244

Identifier: 5.8.2.5
Parent bin: Lipid metabolism > lipid trafficking > endoplasmic reticulum-plastid lipid transfer
